Transport, Outer Membrane Porin in Gulosibacter molinativorax DSM 13485
Subsystem of EMBL GEMs Gulosibacter molinativorax DSM 13485, a genome-scale metabolic model of Gulosibacter molinativorax DSM 13485. It holds 37 reactions.
The model file names no subsystems; reactions are grouped by the subsystem or pathway that their identifiers have in BiGG, VMH, KEGG or MetaCyc, so a group may be only a fragment of its pathway.

1. LalaDgluMdap (tripeptide) transport via diffusion (extracellular to periplasm) (3PEPTtex)
   L-alanine-D-glutamate-meso-2,6-diaminoheptanedioate [extracellular space] ⇌ L-alanine-D-glutamate-meso-2,6-diaminoheptanedioate [periplasm]

2. LalaDgluMdapDala (pentapeptide) transport via diffusion (extracellular to periplasm) (4PEPTtex)
   L-alanine-D-glutamate-meso-2,6-diaminoheptanedioate-D-alanine [extracellular space] ⇌ L-alanine-D-glutamate-meso-2,6-diaminoheptanedioate-D-alanine [periplasm]

3. Alpha-ketoglutarate transport via diffusion (extracellular to periplasm) (AKGtex)
   2-Oxoglutarate [extracellular space] ⇌ 2-Oxoglutarate [periplasm]

4. D-alanyl-D-alanine (DalaDala) transport via diffusion (extracellular to periplasm) (ALAALAtex)
   D-Alanyl-D-alanine [extracellular space] ⇌ D-Alanyl-D-alanine [periplasm]

5. GlcNAc-anhMurNAc transport via diffusion (extracellular to periplasm) (ANHGMtex)
   N-Acetyl-D-glucosamine(anhydrous)N-Acetylmuramic acid [extracellular space] ⇌ N-Acetyl-D-glucosamine(anhydrous)N-Acetylmuramic acid [periplasm]

6. L-arabinose transport via diffusion (extracellular to periplasm) (ARBtex)
   L-Arabinose [extracellular space] ⇌ L-Arabinose [periplasm]

7. L-arginine transport via diffusion (extracellular to periplasm) (ARGtex)
   L-Arginine [extracellular space] ⇌ L-Arginine [periplasm]

8. Arsenite transport via diffusion (extracellular to periplasm) (ASO3tex)
   Arsenite [extracellular space] ⇌ Arsenite [periplasm]

9. Calcium (Ca+2) transport via diffusion (extracellular to periplasm) (CA2tex), EC 3.6.3.8
   Calcium [extracellular space] ⇌ Calcium [periplasm]

10. Cadmium (Cd+2) transport via diffusion (extracellular to periplasm) (CD2tex)
   Cadmium [extracellular space] ⇌ Cadmium [periplasm]

11. Choline transport via diffusion (extracellular to periplasm) (CHLtex)
   Choline [extracellular space] ⇌ Choline [periplasm]

12. L-carnitine transport via diffusion (extracellular to periplasm) (CRNtex)
   L-Carnitine [extracellular space] ⇌ L-Carnitine [periplasm]

13. Decanoate transport via diffusion (extracellular to periplasm) (DCAtex)
   Decanoate (n-C10:0) [extracellular space] ⇌ Decanoate (n-C10:0) [periplasm]

14. Ethanesulfonate transport via diffusion (extracellular to periplasm) (ETHSO3tex)
   Ethanesulfonate [extracellular space] ⇌ Ethanesulfonate [periplasm]

15. Formamide transport via diffusion extracellular to periplasm (FOAMtex)
   Formamide [extracellular space] ⇌ Formamide [periplasm]

16. D-gluconate transport via diffusion (extracellular to periplasm) (GLCNtex)
   D-Gluconate [extracellular space] ⇌ D-Gluconate [periplasm]

17. Glucose transport via diffusion (extracellular to periplasm) (GLCtex)
   D-Glucose [extracellular space] ⇌ D-Glucose [periplasm]

18. L-glutamine transport via diffusion (extracellular to periplasm) (GLNtex)
   L-Glutamine [extracellular space] ⇌ L-Glutamine [periplasm]

19. Glycine betaine transport via diffusion (extracellular to periplasm) (GLYBtex)
   Glycine betaine [extracellular space] ⇌ Glycine betaine [periplasm]

20. H2O transport via diffusion (extracellular to periplasm) (H2Otex)
   H2O [extracellular space] ⇌ H2O [periplasm]
   Genes: none (spontaneous)

21. Mercury (Hg+2) transport via diffusion (extracellular to periplasm) (HG2tex)
   Hg2+ [extracellular space] ⇌ Hg2+ [periplasm]

22. 3-(3-hydroxyphenyl)propionate transport via diffusion (extracellular to periplasm) (HPPPNtex)
   3-(3-hydroxy-phenyl)propionate [extracellular space] ⇌ 3-(3-hydroxy-phenyl)propionate [periplasm]

23. Hexanoate transport via diffusion (extracellular to periplasm) (HXAtex)
   Hexanoate (n-C6:0) [extracellular space] ⇌ Hexanoate (n-C6:0) [periplasm]

24. Isethionate transport via diffusion (extracellular to periplasm) (ISETACtex)
   Isethionic acid [extracellular space] ⇌ Isethionic acid [periplasm]

25. Potassium transport via diffusion (extracellular to periplasm) (Ktex)
   Potassium [extracellular space] ⇌ Potassium [periplasm]

26. L-lysine transport via diffusion (extracellular to periplasm) (LYStex)
   L-Lysine [extracellular space] ⇌ L-Lysine [periplasm]

27. Ammonia transport via diffusion (extracellular to periplasm) (NH4tex)
   Ammonium [extracellular space] ⇌ Ammonium [periplasm]
   Genes: none (spontaneous)

28. Octanoate transport via diffusion (extracellular to periplasm) (OCTAtex)
   Octanoate (n-C8:0) [extracellular space] ⇌ Octanoate (n-C8:0) [periplasm]

29. Phosphate transport via diffusion (extracellular to periplasm) (PItex)
   Phosphate [extracellular space] ⇌ Phosphate [periplasm]

30. Propanal transport via diffusion (extracellular to periplasm) (PPALtex)
   Propanal [extracellular space] ⇌ Propanal [periplasm]

31. Putrescine transport via diffusion (extracellular to periplasm) (PTRCtex)
   Putrescine [extracellular space] ⇌ Putrescine [periplasm]

32. Shikimate transport via diffusion (extracellular to periplasm) (SKMtex)
   Shikimate [extracellular space] ⇌ Shikimate [periplasm]

33. Spermidine transport via diffusion (extracellular to periplasm) (SPMDtex)
   Spermidine [extracellular space] ⇌ Spermidine [periplasm]

34. Tartrate transport via diffusion (extracellular to periplasm) (TARTRtex)
   L-tartrate [extracellular space] ⇌ L-tartrate [periplasm]

35. L-threonine transport via diffusion (extracellular to periplasm) (THRtex)
   L-Threonine [extracellular space] ⇌ L-Threonine [periplasm]

36. UMP transport via diffusion (extracellular to periplasm) (UMPtex)
   UMP [extracellular space] ⇌ UMP [periplasm]

37. Uracil transport via diffusion (extracellular to periplasm) (URAtex)
   Uracil [extracellular space] ⇌ Uracil [periplasm]